Organism: Chryseobacterium taklimakanense. Proteins placed by automatic annotation (unreviewed entries).

Sub-pathway: (S)-tetrahydrodipicolinate from L-aspartate
Step 1 of 4: homoserine dehydrogenase (EC 1.1.1.3). Genes: thrA_2 (SAMEA4412677_01958, A0A239XNL8)
  L-homoserine + NADP(+) = L-aspartate 4-semialdehyde + NADPH + H(+) [RHEA:15761]
  L-homoserine + NAD(+) = L-aspartate 4-semialdehyde + NADH + H(+) [RHEA:15757]
Step 1 of 4: aspartate kinase (EC 2.7.2.4). Genes: lysC (SAMEA4412677_00915, A0A239X5Y0)
  L-aspartate + ATP = 4-phospho-L-aspartate + ADP [RHEA:23776]
Step 2 of 4: aspartate-semialdehyde dehydrogenase (EC 1.2.1.11). Genes: asd (SAMEA4412677_01787, A0A239XL49)
  L-aspartate 4-semialdehyde + phosphate + NADP(+) = 4-phospho-L-aspartate + NADPH + H(+) [RHEA:24284]
Step 3 of 4: 4-hydroxy-tetrahydrodipicolinate synthase (EC 4.3.3.7). Genes: dapA (SAMEA4412677_02371, A0A239XTU6)
  L-aspartate 4-semialdehyde + pyruvate = (2S,4S)-4-hydroxy-2,3,4,5-tetrahydrodipicolinate + H2O + H(+) [RHEA:34171]
Step 4 of 4: 4-hydroxy-tetrahydrodipicolinate reductase (EC 1.17.1.8). Genes: dapB (SAMEA4412677_02559, A0A239XVZ8)
  (S)-2,3,4,5-tetrahydrodipicolinate + NAD(+) + H2O = (2S,4S)-4-hydroxy-2,3,4,5-tetrahydrodipicolinate + NADH + H(+) [RHEA:35323]
  (S)-2,3,4,5-tetrahydrodipicolinate + NADP(+) + H2O = (2S,4S)-4-hydroxy-2,3,4,5-tetrahydrodipicolinate + NADPH + H(+) [RHEA:35331]

Sub-pathway: DL-2,6-diaminopimelate from LL-2,6-diaminopimelate
Step 1 of 1: diaminopimelate epimerase (EC 5.1.1.7). Genes: dapF (SAMEA4412677_00066, A0A239WCN4)
  (2S,6S)-2,6-diaminopimelate = meso-2,6-diaminopimelate [RHEA:15393]

Sub-pathway: L-lysine from DL-2,6-diaminopimelate
Step 1 of 1: diaminopimelate decarboxylase (EC 4.1.1.20). Genes: lysA (SAMEA4412677_01744, A0A239XKL2)
  meso-2,6-diaminopimelate + H(+) = L-lysine + CO2 [RHEA:15101]

Pathway: L-lysine biosynthesis via DAP pathway (amino-acid biosynthesis) in Chryseobacterium taklimakanense.
